Target: Zfp1007l1
Organism: Rattus norvegicus (translated from human by orthology)
Identifier: A0A8I6A323

Regulation collected from pathway and interaction resources:
Binding partners, no direction known: App [HINT, IntAct; PMID 33961781, 35914814, 31413325]; Lmo4 [HPRD, SPIKE; PMID 15231748]; Traf6 [HPRD, Lit-BM-17, SPIKE; PMID 11751921, 17145710]